L-valine biosynthesis in Pelobium manganitolerans

Class: Amino-acid biosynthesis. Proteins placed by automatic annotation (unreviewed entries).

Sub-pathway: L-valine from pyruvate
Step 1 of 4: acetolactate synthase (EC 2.2.1.6). Genes: BCY91_14740 (A0A419S9E5), BCY91_14745 (A0A419S9L0)
  2 pyruvate + H(+) = (2S)-2-acetolactate + CO2 [RHEA:25249]
Step 2 of 4: ketol-acid reductoisomerase (NADP(+)) (EC 1.1.1.86); ketol-acid reductoisomerase [NAD(P)(+)] (EC 1.1.1.383). Genes: ilvC (BCY91_14755, A0A419S9C9)
  (2R)-2,3-dihydroxy-3-methylbutanoate + NADP(+) = (2S)-2-acetolactate + NADPH + H(+) [RHEA:22068]
  (2R,3R)-2,3-dihydroxy-3-methylpentanoate + NADP(+) = (S)-2-ethyl-2-hydroxy-3-oxobutanoate + NADPH + H(+) [RHEA:13493]
Step 3 of 4: dihydroxy-acid dehydratase (EC 4.2.1.9). Genes: ilvD (BCY91_14730, A0A419S9C3)
  (2R)-2,3-dihydroxy-3-methylbutanoate = 3-methyl-2-oxobutanoate + H2O [RHEA:24809]
  (2R,3R)-2,3-dihydroxy-3-methylpentanoate = (S)-3-methyl-2-oxopentanoate + H2O [RHEA:27694]
Step 4 of 4: branched-chain-amino-acid transaminase (EC 2.6.1.42). Genes: BCY91_00745 (A0A419SC12)
  L-valine + 2-oxoglutarate = 3-methyl-2-oxobutanoate + L-glutamate [RHEA:24813]
  L-leucine + 2-oxoglutarate = 4-methyl-2-oxopentanoate + L-glutamate [RHEA:18321]
  L-isoleucine + 2-oxoglutarate = (S)-3-methyl-2-oxopentanoate + L-glutamate [RHEA:24801]
